Organism: Chelatococcus composti. Proteins placed by automatic annotation (unreviewed entries).

Member: lipid IVA 3-deoxy-D-manno-octulosonic acid transferase (EC 2.4.99.12). Genes: HNQ73_002199 (A0A841KH48)
  lipid IVA (E. coli) + CMP-3-deoxy-beta-D-manno-octulosonate = alpha-Kdo-(2->6)-lipid IVA (E. coli) + CMP + H(+) [RHEA:28066]

Pathway: LPS core biosynthesis (bacterial outer membrane biogenesis) in Chelatococcus composti.
